# Mitophagy - animal - Rhipicephalus sanguineus (brown dog tick)
KEGG pathway rsan04137
Organism: Rhipicephalus sanguineus (brown dog tick) (Eukaryotes > Animals > other Arthropods > Chelicerates)
Genes are placed on KEGG's reference pathway by orthology. The organism may not use every step.
Class: Cellular Processes > Transport and catabolism

Interactions and regulation (reference wiring, genes placed by orthology):
* Key: -> activation, -| inhibition, => induced expression, =| repressed expression, --- binding, -+- dissociation, ..> indirect effect, -/- lost interaction, ... state change.
* 119379608 [AMFR] -> the complex of RpL40/119387475 [UBB_C] + Marf group (Marf, Tom70, 119399804 [RHOT1], 119399811 [RHOT1], 119390145 [FKBP8]) (ubiquitination)
* 119376508 [SMURF]/119400113 [SMURF] -> the complex of RpL40/119387475 [UBB_C] + Marf group (ubiquitination)
* 119372506 [TRAF2] -> the complex of RpL40/119387475 [UBB_C] + Marf group (ubiquitination)
* 119379055 [MARCH5] -> the complex of RpL40/119387475 [UBB_C] + Marf group (ubiquitination)
* 119386777 [AMBRA1] -> 119391923 [PINK1]/119391927 [PINK1]; HUWE1
* HUWE1 -> the complex of RpL40/119387475 [UBB_C] + Marf group (ubiquitination)
* the complex of 119391923 [PINK1]/119391927 [PINK1] + 119393828 [TOM40] + Tom70 + 119373688 [TOM20] -> 119376698 [SIAH1] group (119376698 [SIAH1], 119377883 [SIAH1], 119399008 [SIAH1], 119402487 [SIAH1], 119403368 [SIAH1], 119404097 [SIAH1], 119404796 [SIAH1], 119405049 [SIAH1], 119405050 [SIAH1], 119405162 [SIAH1]); ari-1; Atg6
* the complex of 119391923 [PINK1]/119391927 [PINK1] + 119393828 [TOM40] + Tom70 + 119373688 [TOM20] -> park (phosphorylation)
* ari-1 -> the complex of RpL40/119387475 [UBB_C] + Marf group (ubiquitination)
* 119376698 [SIAH1] group -> the complex of RpL40/119387475 [UBB_C] + Marf group (ubiquitination)
* park -> the complex of RpL40/119387475 [UBB_C] + Marf group (ubiquitination)
* park -| Marf
* Marf --- Opa1
* 119389970 [MUL1] -> the complex of RpL40/119387475 [UBB_C] + Marf group (ubiquitination)
* 119372539 [TBK1] -> 119396996 [SQSTM1] (phosphorylation)
* 119396996 [SQSTM1] --- 119389859 [GABARAP] group (119389859 [GABARAP], 119404343 [GABARAP], 119374485 [MAP1LC], 119404966 [MAP1LC])
* 119394494 [USP8] -> park
* 119396045 [USP15] -| Marf group
* Marf group --- 119396996 [SQSTM1]; 119393634 [NBR1]
* 119393634 [NBR1] --- 119389859 [GABARAP] group
* CkIIalpha/119377899 [CSNK2B]/119400125 [CSNK2B] -| 119386541 [FUNDC1] (phosphorylation)
* 119386541 [FUNDC1] --- 119389859 [GABARAP] group
* Src64B -| 119386541 [FUNDC1] (phosphorylation)
* 119389666 [PGAM5]/119389668 [PGAM5]/119391246 [PGAM5] -| 119386541 [FUNDC1] (dephosphorylation)
* BNIP3 --- 119389859 [GABARAP] group
* 119379211 [EIF2AK3] -> eIF2alpha/119406784 [EIF2S1] (phosphorylation)
* eIF2alpha/119406784 [EIF2S1] -> crc
* crc => park
* Ras85D/119387201 [MRAS] -> 119373898 [HIF1A] (indirect effect)
* 119373898 [HIF1A] => BNIP3
* bsk -> 119376885 [JUN] group (119376885 [JUN], 119405748 [JUN], 119405750 [JUN], 119405752 [JUN]) (phosphorylation)
* 119390145 [FKBP8] --- 119389859 [GABARAP] group
* 119389970 [MUL1] --- 119389859 [GABARAP] group
* 119383525 [SAM50] --- 119389859 [GABARAP] group
* Phb2 --- 119389859 [GABARAP] group
* 119387387 [MTX]/119394517 [MTX] --- 119389859 [GABARAP] group
* Rabex-5 -> Rab5
* the complex of Mon1 + Ccz1 -> Rab7
* park -> Mitf (indirect effect)
* 119382782 [FIS1]/119387104 [FIS1] -> 119401848 [TBC1D15]
* 119401848 [TBC1D15] -> Rab7

Genes:
* 119386777: activating molecule in BECN1-regulated autophagy protein 1A-like isoform X1 [K17985]
* 119391923: serine/threonine-protein kinase Pink1, mitochondrial [K05688; EC 2.7.11.1]
* 119391927: serine/threonine-protein kinase Pink1, mitochondrial [K05688; EC 2.7.11.1]
* 119393828: mitochondrial import receptor subunit TOM40 homolog 1 [K11518]
* 119373688: mitochondrial import receptor subunit TOM20 homolog [K17770]
* Tom70 (119394390): mitochondrial import receptor subunit TOM70 [K17768]
* park (119390671): E3 ubiquitin-protein ligase parkin isoform X1 [K04556; EC 2.3.2.31]
* 119379055: E3 ubiquitin-protein ligase MARCHF5 [K10660; EC 2.3.2.27]
* 119372506: TNF receptor-associated factor 2 [K03173; EC 2.3.2.27]
* 119376508: LOW QUALITY PROTEIN: E3 ubiquitin-protein ligase SMURF2 [K04678; EC 2.3.2.26]
* 119400113: E3 ubiquitin-protein ligase SMURF2 [K04678; EC 2.3.2.26]
* 119379608: LOW QUALITY PROTEIN: E3 ubiquitin-protein ligase AMFR-like [K10636; EC 2.3.2.36]
* 119389970: mitochondrial ubiquitin ligase activator of NFKB 1 [K15688; EC 2.3.2.27]
* HUWE1 (119372094): LOW QUALITY PROTEIN: E3 ubiquitin-protein ligase HUWE1-like [K10592; EC 2.3.2.26]
* 119376698: E3 ubiquitin-protein ligase sina [K04506; EC 2.3.2.27]
* 119377883: E3 ubiquitin-protein ligase sina [K04506; EC 2.3.2.27]
* 119399008: E3 ubiquitin-protein ligase Siah1 [K04506; EC 2.3.2.27]
* 119402487: E3 ubiquitin-protein ligase Siah2 [K04506; EC 2.3.2.27]
* 119403368: E3 ubiquitin-protein ligase sina [K04506; EC 2.3.2.27]
* 119404097: E3 ubiquitin-protein ligase Siah1 [K04506; EC 2.3.2.27]
* 119404796: E3 ubiquitin-protein ligase sina [K04506; EC 2.3.2.27]
* 119405049: E3 ubiquitin-protein ligase Siah1 [K04506; EC 2.3.2.27]
* 119405050: E3 ubiquitin-protein ligase Siah1-like [K04506; EC 2.3.2.27]
* 119405162: E3 ubiquitin-protein ligase Siah1 [K04506; EC 2.3.2.27]
* ari-1 (119389478): E3 ubiquitin-protein ligase arih1l [K11968; EC 2.3.2.31]
* Marf (119389739): transmembrane GTPase Marf [K06030; EC 3.6.5.-]
* 119399804: mitochondrial Rho GTPase 1-A isoform X1 [K07870; EC 3.6.5.-]
* 119399811: mitochondrial Rho GTPase 1-A isoform X1 [K07870; EC 3.6.5.-]
* RpL40 (119393250): ubiquitin-60S ribosomal protein L40 [K02927]
* 119387475: polyubiquitin-C isoform X1 [K08770]
* 119396996: sequestosome-1 [K14381]
* 119393634: next to BRCA1 gene 1 protein [K17987]
* 119372539: serine/threonine-protein kinase TBK1 [K05410; EC 2.7.11.10]
* 119389859: gamma-aminobutyric acid receptor-associated protein [K08341]
* 119404343: gamma-aminobutyric acid receptor-associated protein-like 2 [K08341]
* 119374485: microtubule-associated proteins 1A/1B light chain 3A [K10435]
* 119404966: microtubule-associated proteins 1A/1B light chain 3A [K10435]
* Atg6 (119374146): beclin-1 [K08334]
* 119394494: ubiquitin carboxyl-terminal hydrolase 8 isoform X1 [K11839; EC 3.4.19.12]
* 119396045: LOW QUALITY PROTEIN: ubiquitin carboxyl-terminal hydrolase 15-like [K21343; EC 3.4.19.12]
* 119389666: serine/threonine-protein phosphatase Pgam5, mitochondrial-like [K15637; EC 3.1.3.16]
* 119389668: serine/threonine-protein phosphatase Pgam5, mitochondrial isoform X1 [K15637; EC 3.1.3.16]
* 119391246: serine/threonine-protein phosphatase PGAM5, mitochondrial [K15637; EC 3.1.3.16]
* CkIIalpha (119407040): casein kinase II subunit alpha isoform X2 [K03097; EC 2.7.11.1]
* 119377899: LOW QUALITY PROTEIN: casein kinase II subunit beta-like [K03115]
* 119400125: casein kinase II subunit beta [K03115]
* Src64B (119371661): LOW QUALITY PROTEIN: tyrosine-protein kinase Src64B-like [K05704; EC 2.7.10.2]
* 119386541: uncharacterized protein LOC119386541 isoform X1 [K17986]
* BNIP3 (119399532): BCL2/adenovirus E1B 19 kDa protein-interacting protein 3 [K15464]
* 119390145: peptidyl-prolyl cis-trans isomerase FKBP8 [K09574; EC 5.2.1.8]
* 119383525: sorting and assembly machinery component 50 homolog B [K07277]
* Phb2 (119405271): prohibitin-2 [K17081]
* 119387387: metaxin-1 [K17776]
* 119394517: metaxin-2 isoform X1 [K17776]
* 119379211: eukaryotic translation initiation factor 2-alpha kinase 3 isoform X1 [K08860; EC 2.7.11.1]
* eIF2alpha (119372519): eukaryotic translation initiation factor 2 subunit 1 [K03237]
* 119406784: eukaryotic translation initiation factor 2 subunit 1-like [K03237]
* crc (119399950): cyclic AMP-dependent transcription factor ATF-4 [K04374]
* bsk (119406104): stress-activated protein kinase JNK [K04440; EC 2.7.11.24]
* 119376885: transcription factor Jun [K04448]
* 119405748: transcription factor Jun [K04448]
* 119405750: transcription factor kayak-like [K04448]
* 119405752: transcription factor Jun [K04448]
* Ras85D (119404019): GTPase HRas [K07827]
* 119387201: ras-related protein M-Ras isoform X3 [K07831]
* 119373898: hypoxia-inducible factor 1-alpha [K08268]
* 119406532: cellular tumor antigen p53 [K04451]
* Mitf (119395693): transcription factor E3 isoform X1 [K09105]
* Rabex-5 (119390424): rab5 GDP/GTP exchange factor isoform X1 [K20131]
* Rab5 (119388179): ras-related protein Rab-5B [K07888]
* Mon1 (119395603): vacuolar fusion protein MON1 homolog A isoform X1 [K20195]
* Ccz1 (119399621): vacuolar fusion protein CCZ1 homolog [K27045]
* Rab7 (119372284): ras-related protein rab7 [K07897; EC 3.6.5.2]
* 119401848: TBC1 domain family member 15 isoform X1 [K20168]
* 119382782: mitochondrial fission 1 protein [K17969]
* 119387104: mitochondrial fission 1 protein [K17969]
* Atg9 (119385450): LOW QUALITY PROTEIN: autophagy-related protein 9A-like [K17907]
* Opa1 (119371691): dynamin-like 120 kDa protein, mitochondrial [K17079; EC 3.6.5.5]
* TER94 (119405019): transitional endoplasmic reticulum ATPase isoform X1 [K13525]
